Organism: Allostigmatella aurantiaca DW4/3-1. Proteins placed by automatic annotation (unreviewed entries).

Member: 6-carboxytetrahydropterin synthase (EC 4.1.2.50). Genes: STAUR_0988 (E3FDB3)
  7,8-dihydroneopterin 3'-triphosphate + H2O = 6-carboxy-5,6,7,8-tetrahydropterin + triphosphate + acetaldehyde + 2 H(+) [RHEA:27966]
Member: 7-carboxy-7-deazaguanine synthase (EC 4.3.99.3). Genes: queE (STAUR_7893, E3FNH5)
  6-carboxy-5,6,7,8-tetrahydropterin + H(+) = 7-carboxy-7-carbaguanine + NH4(+) [RHEA:27974]
Member: 7-cyano-7-deazaguanine synthase (EC 6.3.4.20). Genes: queC (STAUR_7150, Q09AL2)
  7-carboxy-7-carbaguanine + NH4(+) + 2 ATP = 7-cyano-7-carbaguanine + 2 AMP + 2 diphosphate + 2 H(+) [RHEA:27982]

Pathway: 7-cyano-7-deazaguanine biosynthesis (purine metabolism) in Allostigmatella aurantiaca DW4/3-1.
